Mureine biosynthesis in Paludibaculum fermentans P105

Genome GCF_015277775.1 (Acidobacteriota); 11 of 11 orthologous groups present.

- MurA, UDP-N-acetylglucosamine enolpyruvyl transferase (COG0766; EC 2.5.1.7): IRI77_RS17300 (WP_228486783.1, 432 aa)
  phosphoenolpyruvate + UDP-N-acetyl-alpha-D-glucosamine = UDP-N-acetyl-3-O-(1-carboxyvinyl)-alpha-D-glucosamine + phosphate
- MurB, UDP-N-acetylmuramate dehydrogenase (COG0812; 1.3.1.98): IRI77_RS20860 (WP_194446956.1, 331 aa)
  UDP-N-acetyl-alpha-D-muramate + NADP(+) = UDP-N-acetyl-3-O-(1-carboxyvinyl)-alpha-D-glucosamine + NADPH + H(+)
- MurC, UDP-N-acetylmuramate-alanine ligase (COG0773; EC 6.3.2.8): IRI77_RS17280 (WP_194453280.1, 462 aa)
  UDP-N-acetyl-alpha-D-muramate + L-alanine + ATP = UDP-N-acetyl-alpha-D-muramoyl-L-alanine + ADP + phosphate + H(+)
- MurD, UDP-N-acetylmuramoylalanine-D-glutamate ligase (COG0771; EC 6.3.2.9): IRI77_RS17265 (WP_194453278.1, 437 aa)
  UDP-N-acetyl-alpha-D-muramoyl-L-alanine + D-glutamate + ATP = UDP-N-acetyl-alpha-D-muramoyl-L-alanyl-D-glutamate + ADP + phosphate + H(+)
- MurE, UDP-N-acetylmuramyl tripeptide synthase (COG0769; EC 6.3.2.13): IRI77_RS17250 (WP_194453275.1, 498 aa), IRI77_RS26970 (WP_194448088.1, 873 aa), IRI77_RS26985 (WP_194448091.1, 743 aa)
  UDP-N-acetyl-alpha-D-muramoyl-L-alanyl-D-glutamate + meso-2,6-diaminopimelate + ATP = UDP-N-acetyl-alpha-D-muramoyl-L-alanyl-gamma-D-glutamyl-meso-2,6-diaminopimelate + ADP + phosphate + H(+)
- MurF, UDP-N-acetylmuramyl pentapeptide synthase (COG0770; EC 6.3.2.10): IRI77_RS17255 (WP_194453276.1, 439 aa)
  UDP-N-acetyl-alpha-D-muramoyl-L-alanyl-gamma-D-glutamyl-L-lysine + D-alanyl-D-alanine + ATP = UDP-N-acetyl-alpha-D-muramoyl-L-alanyl-gamma-D-glutamyl-L-lysyl-D-alanyl-D-alanine + ADP + phosphate + H(+)
- Rfe, UDP-N-acetylmuramyl pentapeptide phosphotransferase/UDP-N-acetylglucosamine-1-phosphate transferase (COG0472; EC 2.7.8.13): IRI77_RS17260 (WP_194453277.1, 377 aa), IRI77_RS19820 (WP_194446760.1, 491 aa), IRI77_RS21645 (WP_194447096.1, 509 aa), IRI77_RS26045 (WP_194447921.1, 470 aa)
  UDP-N-acetyl-alpha-D-muramoyl-L-alanyl-gamma-D-glutamyl-L-lysyl-D-alanyl-D-alanine + di-trans,octa-cis-undecaprenyl phosphate = Mur2Ac(oyl-L-Ala-gamma-D-Glu-L-Lys-D-Ala-D-Ala)-di-trans,octa-cis-undecaprenyl diphosphate + UMP
- MurG, UDP-N-acetylglucosamine:LPS N-acetylglucosamine transferase (COG0707; EC 2.4.1.227): IRI77_RS10770 (WP_194452074.1, 382 aa), IRI77_RS17275 (WP_194453691.1, 361 aa)
  Mur2Ac(oyl-L-Ala-gamma-D-Glu-L-Lys-D-Ala-D-Ala)-di-trans,octa-cis-undecaprenyl diphosphate + UDP-N-acetyl-alpha-D-glucosamine = beta-D-GlcNAc-(1->4)-Mur2Ac(oyl-L-Ala-gamma-D-Glu-L-Lys-D-Ala-D-Ala)-di-trans,octa-cis-undecaprenyl diphosphate + UDP + H(+)
- MurI, Glutamate racemase (COG0796; EC 5.1.1.3): IRI77_RS32480 (WP_194449095.1, 287 aa)
  L-glutamate = D-glutamate
- DdlA, D-alanine-D-alanine ligase (COG1181; EC 6.3.2.4): IRI77_RS22945 (WP_194447340.1, 334 aa), IRI77_RS26965 (WP_194448087.1, 520 aa), IRI77_RS26970 (WP_194448088.1, 873 aa)
  2 D-alanine + ATP = D-alanyl-D-alanine + ADP + phosphate + H(+)
- Alr, Alanine racemase (COG0787; EC 5.1.1.1): IRI77_RS23815 (WP_194447502.1, 372 aa)
  L-alanine = D-alanine
